Pathway: Dioxin degradation - Megasphaera hexanoica
KEGG pathway mhw00621
Organism: Megasphaera hexanoica (Prokaryotes > Bacteria > other Bacillota > Megasphaera)
Genes are placed on KEGG's reference pathway by orthology. The organism may not use every step.
Class: Metabolism > Xenobiotics biodegradation and metabolism

Dioxins and dioxin-like compounds, including PCDDs, PCDFs and PCBs, are persistent organic pollutants (POPs) that are resistant to environmental degradation. However, POPs can be degraded by certain microorganisms with acquisition of a novel set of enzymes, such as biphenyl degradation by Paraburkholderia xenovorans LB400 involving four novel enzymes encoded in operon-like structures. DDT, another POP, and carbazol are also known to be degraded in similar pathways.

## Reactions
  2-Hydroxy-2,4-pentadienoate => 4-Hydroxy-2-oxopentanoate. 2-Hydroxy-2,4-pentadienoate + H2O <=> 4-Hydroxy-2-oxopentanoate (R02601, EC 4.2.1.80). Catalysed by 2-keto-4-pentenoate hydratase: ACT01_12130.
  4-Hydroxy-2-oxopentanoate => Pyruvate + Acetaldehyde. Acetaldehyde + Pyruvate <=> 4-Hydroxy-2-oxopentanoate (R00750, EC 4.1.3.39). Catalysed by 4-hydroxy 2-oxovalerate aldolase: ACT01_12635.
